Organism: Aquilegia oxysepala
Source: MapMan bin assignment (PLAZA 5.0)

Genes assigned to this bin (1):
- Aqoxy6G01530

MapMan bin: Lipid metabolism > phytosterol biosynthesis > phytosterol C4-demethylation complex > scaffold protein component ERG28
Identifier: 5.5.2.5
Parent bin: Lipid metabolism > phytosterol biosynthesis > phytosterol C4-demethylation complex
